Amino sugar and nucleotide sugar metabolism - Annamia dubia NIES-4383
KEGG pathway adq00520
Organism: Annamia dubia NIES-4383
Projected from a reference pathway through KEGG orthologs, so not all of it need apply to this organism.
Only part of this genome's gene assignments is listed here.
Class: Metabolism > Glycan biosynthesis and metabolism

Reactions
- alpha-D-Glucosamine 1-phosphate => N-Acetyl-alpha-D-glucosamine 1-phosphate. Acetyl-CoA + alpha-D-Glucosamine 1-phosphate <=> CoA + N-Acetyl-alpha-D-glucosamine 1-phosphate (R05332, EC 2.3.1.157). Catalysed by bifunctional UDP-N-acetylglucosamine pyrophosphorylase / glucosamine-1-phosphate N-acetyltransferase: glmU (Anndu_29290).
- N-Acetyl-alpha-D-glucosamine 1-phosphate => UDP-N-acetyl-alpha-D-glucosamine. UTP + N-Acetyl-alpha-D-glucosamine 1-phosphate <=> Diphosphate + UDP-N-acetyl-alpha-D-glucosamine (R00416, EC 2.7.7.23). Catalysed by bifunctional UDP-N-acetylglucosamine pyrophosphorylase / glucosamine-1-phosphate N-acetyltransferase: glmU.
